Organism: Setaria italica
Source: MapMan bin assignment (PLAZA 5.0)

Genes assigned to this bin (10):
Seita.3G240200 Seita.3G191400 Seita.3G141300 Seita.3G039500 Seita.7G123900 Seita.3G391500 Seita.1G294200 Seita.8G077600 Seita.1G316800 Seita.4G102000

MapMan bin: Protein homeostasis > proteolysis > serine-type peptidase activities > S1-class protease (Deg)
Identifier: 19.4.2.3
Parent bin: Protein homeostasis > proteolysis > serine-type peptidase activities
